A KEGG organism pathway
Organism: Luteolibacter luteus (Prokaryotes > Bacteria > Verrucomicrobiota > Luteolibacter)
Genes are placed on KEGG's reference pathway by orthology. The organism may not use every step.

## Reaction sequence 1
Step 1: Phosphatidate => CDP-diacylglycerol. CTP + Phosphatidate <=> Diphosphate + CDP-diacylglycerol (R01799, EC 2.7.7.41). Catalysed by phosphatidate cytidylyltransferase: HHL09_08075.
Step 2: CDP-diacylglycerol => Phosphatidylserine. CDP-diacylglycerol + L-Serine <=> CMP + Phosphatidylserine (R01800, EC 2.7.8.8). Catalysed by CDP-diacylglycerol---serine O-phosphatidyltransferase: pssA (HHL09_21290).
Step 3: Phosphatidylserine => Phosphatidylethanolamine. Phosphatidylserine <=> Phosphatidylethanolamine + CO2 (R02055, EC 4.1.1.65). Catalysed by phosphatidylserine decarboxylase: HHL09_04295.

## Further reactions
* Phosphatidylcholine => Choline phosphate + 1,2-Diacyl-sn-glycerol. Phosphatidylcholine + H2O <=> 1,2-Diacyl-sn-glycerol + Choline phosphate (R01312, EC 3.1.4.3). Catalysed by phospholipase C: HHL09_06955.
* sn-Glycero-3-phosphocholine => sn-Glycerol 3-phosphate + Choline. sn-Glycero-3-phosphocholine + H2O <=> Choline + sn-Glycerol 3-phosphate (R01030, EC 3.1.4.46). Catalysed by glycerophosphoryl diester phosphodiesterase: HHL09_25195, HHL09_05950, HHL09_05955, glpQ (HHL09_13835), HHL09_20275.
* sn-Glycerol 3-phosphate <=> Glycerone phosphate. sn-Glycerol 3-phosphate + NAD+ <=> Glycerone phosphate + NADH + H+ (R00842, EC 1.1.1.94). Catalysed by glycerol-3-phosphate dehydrogenase (NAD(P)+): HHL09_25930.
* 1-Acyl-sn-glycerol 3-phosphate => Phosphatidate. Phosphatidate + CoA <=> 1-Acyl-sn-glycerol 3-phosphate + Acyl-CoA (R02241, EC 2.3.1.51). Catalysed by 1-acyl-sn-glycerol-3-phosphate acyltransferase: HHL09_01960.
* sn-Glycerol 3-phosphate <=> Glycerone phosphate. sn-Glycerol 3-phosphate + NADP+ <=> Glycerone phosphate + NADPH + H+ (R00844, EC 1.1.1.94). Catalysed by glycerol-3-phosphate dehydrogenase (NAD(P)+): HHL09_25930.
* sn-Glycerol 3-phosphate <=> Glycerone phosphate. sn-Glycerol 3-phosphate + FAD <=> Glycerone phosphate + FADH2 (R00848, EC 1.1.5.3). Catalysed by glycerol-3-phosphate dehydrogenase: HHL09_09165.
* sn-Glycerol 3-phosphate => 1-Acyl-sn-glycerol 3-phosphate. Acyl phosphate + sn-Glycerol 3-phosphate <=> 1-Acyl-sn-glycerol 3-phosphate + Orthophosphate (R12241, EC 2.3.1.275). Catalysed by acyl phosphate:glycerol-3-phosphate acyltransferase: plsY (HHL09_25925).
* Phosphatidylethanolamine => Ethanolamine phosphate + 1,2-Diacyl-sn-glycerol. Phosphatidylethanolamine + H2O <=> 1,2-Diacyl-sn-glycerol + Ethanolamine phosphate (R02052, EC 3.1.4.3). Catalysed by phospholipase C: HHL09_06955.
* Ethanolamine <=> Acetaldehyde. Ethanolamine <=> Acetaldehyde + Ammonia (R00749, EC 4.3.1.7). Catalysed by ethanolamine ammonia-lyase large subunit: HHL09_07515; ethanolamine ammonia-lyase small subunit: eutC (HHL09_07520).
* sn-Glycero-3-phosphoethanolamine => Ethanolamine + sn-Glycerol 3-phosphate. sn-Glycero-3-phosphoethanolamine + H2O <=> Ethanolamine + sn-Glycerol 3-phosphate (R01470, EC 3.1.4.46). Catalysed by glycerophosphoryl diester phosphodiesterase: HHL09_25195, HHL09_05950, HHL09_05955, glpQ, HHL09_20275.
* 2-Acyl-sn-glycero-3-phosphoethanolamine => Phosphatidylethanolamine. Acyl-[acyl-carrier protein] + 2-Acyl-sn-glycero-3-phosphoethanolamine <=> Acyl-carrier protein + Phosphatidylethanolamine (R04864, EC 2.3.1.40). Catalysed by acyl-[acyl-carrier-protein]-phospholipid O-acyltransferase / long-chain-fatty-acid--[acyl-carrier-protein] ligase: HHL09_02845, HHL09_16390.
* CDP-diacylglycerol => Phosphatidylglycerophosphate. CDP-diacylglycerol + sn-Glycerol 3-phosphate <=> CMP + Phosphatidylglycerophosphate (R01801, EC 2.7.8.5). Catalysed by CDP-diacylglycerol---glycerol-3-phosphate 3-phosphatidyltransferase: pgsA (HHL09_16265).
* Phosphatidylglycerol => 1,2-Diacyl-sn-glycerol + 1,2-Diacyl-sn-glycerol. Phosphatidylglycerol + H2O <=> 1,2-Diacyl-sn-glycerol + sn-Glycerol 3-phosphate (R02027, EC 3.1.4.3). Catalysed by phospholipase C: HHL09_06955.
* Phosphatidylglycerol => Cardiolipin. 2 Phosphatidylglycerol <=> Cardiolipin + Glycerol (R07390, EC 2.7.8.-). Catalysed by cardiolipin synthase A/B: HHL09_11585, cls (HHL09_12800), cls (HHL09_17195).
* Phosphatidylglycerol => Cardiolipin. Phosphatidylglycerol + Phosphatidylethanolamine <=> Cardiolipin + Ethanolamine (R11062, EC 2.7.8.-). Catalysed by cardiolipin synthase C: HHL09_07610.

The pathway described above: Glycerophospholipid metabolism - Luteolibacter luteus
KEGG pathway luo00564
Class: Metabolism > Lipid metabolism

## Modules complete in this genome
* Phosphatidylethanolamine (PE) biosynthesis, PA => PS => PE (M00093)
